A KEGG organism pathway
Organism: Acinetobacter tandoii (Prokaryotes > Bacteria > other Gammaproteobacteria > Acinetobacter)
The steps and any description are KEGG's general ones. This genome's genes are matched to them by orthology.

## Reaction sequence 1
1. Oxaloacetate + Propanoyl-CoA <=> 2-Methylcitrate. 2-Methylcitrate + CoA <=> Propanoyl-CoA + Oxaloacetate + H2O (R00931, EC 2.3.3.5). Catalysed by 2-methylcitrate synthase: prpC (FM020_11410).
2. 2-Methylcitrate => 2-Methyl-trans-aconitate. 2-Methylcitrate <=> 2-Methyl-trans-aconitate + H2O (R11263, EC 4.2.1.117). Catalysed by 2-methylcitrate dehydratase (2-methyl-trans-aconitate forming): acnD (FM020_11405).
3. 2-Methyl-trans-aconitate <=> (Z)-But-2-ene-1,2,3-tricarboxylate (R11264, EC 5.3.3.-). Catalysed by 2-methylaconitate isomerase: prpF (FM020_12140).
4. (Z)-But-2-ene-1,2,3-tricarboxylate <=> (2S,3R)-3-Hydroxybutane-1,2,3-tricarboxylate. (2S,3R)-3-Hydroxybutane-1,2,3-tricarboxylate <=> (Z)-But-2-ene-1,2,3-tricarboxylate + H2O (R04425, EC 4.2.1.99). Catalysed by aconitate hydratase 2 / 2-methylisocitrate dehydratase: FM020_07115.
5. (2S,3R)-3-Hydroxybutane-1,2,3-tricarboxylate <=> Succinate. (2S,3R)-3-Hydroxybutane-1,2,3-tricarboxylate <=> Pyruvate + Succinate (R00409, EC 4.1.3.30). Catalysed by methylisocitrate lyase: prpB (FM020_11415).
6. Succinate => Fumarate. Quinone + Succinate <=> Hydroquinone + Fumarate (R02164, EC 1.3.5.1). Catalysed by succinate dehydrogenase flavoprotein subunit: FM020_11670; succinate dehydrogenase iron-sulfur subunit: FM020_11665; succinate dehydrogenase cytochrome b subunit: sdhC (FM020_11680); succinate dehydrogenase membrane anchor subunit: sdhD (FM020_11675).
7. Fumarate => (S)-Malate. (S)-Malate <=> Fumarate + H2O (R01082, EC 4.2.1.2). Catalysed by fumarate hydratase, class I: FM020_13480; fumarate hydratase, class II: fumC (FM020_07785).
8. (S)-Malate => Oxaloacetate. (S)-Malate + NAD+ <=> Oxaloacetate + NADH + H+ (R00342, EC 1.1.1.37). Catalysed by malate dehydrogenase: FM020_01365. Alternatively: (S)-Malate + Quinone <=> Oxaloacetate + Hydroquinone (R00361, EC 1.1.5.4). Catalysed by malate dehydrogenase (quinone): mqo (FM020_10025).

## Further reactions
- Propanoyl-CoA <=> Propenoyl-CoA. Electron-transferring flavoprotein + Propanoyl-CoA <=> Reduced electron-transferring flavoprotein + Propenoyl-CoA (R04432, EC 1.3.8.1). Catalysed by butyryl-CoA dehydrogenase: FM020_00235.
- Propenoyl-CoA <=> 3-Hydroxypropionyl-CoA. 3-Hydroxypropionyl-CoA <=> Propenoyl-CoA + H2O (R03045, EC 4.2.1.17). Catalysed by enoyl-CoA hydratase: FM020_02935, FM020_00240; 3-hydroxyacyl-CoA dehydrogenase / enoyl-CoA hydratase / 3-hydroxybutyryl-CoA epimerase: FM020_12940; 3-hydroxyacyl-CoA dehydrogenase / enoyl-CoA hydratase / 3-hydroxybutyryl-CoA epimerase / enoyl-CoA isomerase: fadB (FM020_14525).
- 3-Oxopropanoate => Acetyl-CoA. 3-Oxopropanoate + CoA + NAD+ <=> Acetyl-CoA + CO2 + NADH + H+ (R00705, EC 1.2.1.18, 1.2.1.27). Catalysed by malonate-semialdehyde dehydrogenase (acetylating) / methylmalonate-semialdehyde dehydrogenase: FM020_00220.
- 3-Oxopropanoate => Acetyl-CoA. 3-Oxopropanoate + CoA + NADP+ <=> Acetyl-CoA + CO2 + NADPH + H+ (R00706, EC 1.2.1.18). Catalysed by malonate-semialdehyde dehydrogenase (acetylating) / methylmalonate-semialdehyde dehydrogenase: FM020_00220.
- Propanoyl-CoA => (S)-Methylmalonyl-CoA. ATP + Propanoyl-CoA + HCO3- <=> ADP + Orthophosphate + (S)-Methylmalonyl-CoA (R01859, EC 6.4.1.3). Catalysed by acetyl-CoA/propionyl-CoA/long-chain acyl-CoA carboxylase, biotin carboxylase, biotin carboxyl carrier protein: FM020_08345.
- Propanoyl-CoA <=> Propionyladenylate. Propionyladenylate + CoA <=> AMP + Propanoyl-CoA (R00926, EC 6.2.1.1). Catalysed by acetyl-CoA synthetase: acs (FM020_00005), FM020_00230, FM020_07030.
- Propionyladenylate <=> Propanoate. ATP + Propanoate <=> Diphosphate + Propionyladenylate (R01354, EC 6.2.1.1). Catalysed by acetyl-CoA synthetase: acs, FM020_00230, FM020_07030.
- Propanoyl phosphate <=> Propanoyl-CoA. Propanoyl-CoA + Orthophosphate <=> Propanoyl phosphate + CoA (R00921, EC 2.3.1.8). Catalysed by phosphate acetyltransferase: FM020_13460.
- Enzyme N6-(dihydrolipoyl)lysine => Enzyme N6-(lipoyl)lysine. Enzyme N6-(dihydrolipoyl)lysine + NAD+ <=> Enzyme N6-(lipoyl)lysine + NADH + H+ (R07618, EC 1.8.1.4). Catalysed by dihydrolipoyl dehydrogenase: FM020_01435, lpdA (FM020_05855), lpdA (FM020_11650).
- Propanoate <=> Propanoyl phosphate. ATP + Propanoate <=> ADP + Propanoyl phosphate (R01353, EC 2.7.2.1). Catalysed by acetate kinase: FM020_13455.
- Propenoyl-CoA => Propanoyl-CoA. Propanoyl-CoA + NADP+ <=> Propenoyl-CoA + NADPH + H+ (R00919, EC 1.3.1.-). Catalysed by acrylyl-CoA reductase (NADPH): FM020_04910.
- beta-Alanine <=> 3-Oxopropanoate. beta-Alanine + 2-Oxoglutarate <=> 3-Oxopropanoate + L-Glutamate (R00908, EC 2.6.1.19). Catalysed by 4-aminobutyrate aminotransferase: gabT (FM020_00160).
- Acetyl-CoA => Malonyl-CoA. ATP + Acetyl-CoA + HCO3- <=> ADP + Orthophosphate + Malonyl-CoA (R00742, EC 6.4.1.2). Catalysed by acetyl-CoA carboxylase, biotin carboxylase subunit: accC (FM020_07725); acetyl-CoA carboxylase carboxyl transferase subunit alpha: FM020_02185; acetyl-CoA carboxylase carboxyl transferase subunit beta: FM020_13185; acetyl-CoA carboxylase biotin carboxyl carrier protein: accB (FM020_07730); acetyl-CoA/propionyl-CoA/long-chain acyl-CoA carboxylase, biotin carboxylase, biotin carboxyl carrier protein: FM020_08345.
- (S)-Methylmalonate semialdehyde => Propanoyl-CoA. (S)-Methylmalonate semialdehyde + CoA + NAD+ <=> Propanoyl-CoA + CO2 + NADH + H+ (R00935, EC 1.2.1.27). Catalysed by malonate-semialdehyde dehydrogenase (acetylating) / methylmalonate-semialdehyde dehydrogenase: FM020_00220.
- Succinate <=> Succinyl-CoA. ATP + Succinate + CoA <=> ADP + Orthophosphate + Succinyl-CoA (R00405, EC 6.2.1.5). Catalysed by succinyl-CoA synthetase alpha subunit: sucD (FM020_11640); succinyl-CoA synthetase beta subunit: sucC (FM020_11645).

## Compounds on the reference map, across all species
Acetyl-CoA; Succinate; Thiamin diphosphate; Malonyl-CoA; Succinyl-CoA; beta-Alanine; Propanoyl-CoA; 2-Oxobutanoate; Glycerone phosphate; Propanoate; (S)-Lactate; 3-Oxopropanoate; (S)-Lactaldehyde; Propanal; Acrylic acid; Methylglyoxal; Propane-1,2-diol; (S)-Methylmalonyl-CoA; Propynoate; Lactoyl-CoA; Propenoyl-CoA; 3-Hydroxypropanoate; (R)-Methylmalonyl-CoA; Methylmalonate; 2-Methylcitrate; beta-Alanyl-CoA; Propanoyl phosphate; (Z)-But-2-ene-1,2,3-tricarboxylate; (2S,3R)-3-Hydroxybutane-1,2,3-tricarboxylate; Hydroxyacetone; 3-Hydroxypropionyl-CoA; Propane-1-ol; Propionyladenylate; 2-Hydroxybutanoic acid; 3-Oxopropionyl-CoA; (S)-Methylmalonate semialdehyde; Enzyme N6-(lipoyl)lysine; Enzyme N6-(dihydrolipoyl)lysine; 2-(alpha-Hydroxypropyl)thiamine diphosphate; Enzyme N6-(S-propyldihydrolipoyl)lysine; 2-Methyl-trans-aconitate

This pathway is Propanoate metabolism - Acinetobacter tandoii.
KEGG pathway atn00640
Class: Metabolism > Carbohydrate metabolism

## Modules complete in this genome
- Methylcitrate cycle (M00982)

## Related pathways
- Glycolysis / Gluconeogenesis; Citrate cycle (TCA cycle); Glycine, serine and threonine metabolism; Cysteine and methionine metabolism; Valine, leucine and isoleucine degradation; beta-Alanine metabolism; Pyruvate metabolism; C5-Branched dibasic acid metabolism; Pantothenate and CoA biosynthesis
